CMP-3-deoxy-D-manno-octulosonate biosynthesis in Rubripirellula amarantea

Class: Nucleotide-sugar biosynthesis. Proteins placed by automatic annotation (unreviewed entries).

Sub-pathway: CMP-3-deoxy-D-manno-octulosonate from 3-deoxy-D-manno-octulosonate and CTP
Step 1 of 1: 3-deoxy-manno-octulosonate cytidylyltransferase (EC 2.7.7.38). Genes: kpsU (Pla22_08720, A0A5C5WQS4)
  3-deoxy-alpha-D-manno-oct-2-ulosonate + CTP = CMP-3-deoxy-beta-D-manno-octulosonate + diphosphate [RHEA:23448]
